Organism: Rhodobacter maris. Proteins placed by automatic annotation (unreviewed entries).

Sub-pathway: chorismate from D-erythrose 4-phosphate and phosphoenolpyruvate
Step 2 of 7: 3-dehydroquinate synthase (EC 4.2.3.4). Genes: aroB (SAMN05877831_109110, A0A285SU17)
  7-phospho-2-dehydro-3-deoxy-D-arabino-heptonate = 3-dehydroquinate + phosphate [RHEA:21968]
Step 3 of 7: 3-dehydroquinate dehydratase (EC 4.2.1.10). Genes: aroQ (SAMN05877831_103213, A0A285S649)
  3-dehydroquinate = 3-dehydroshikimate + H2O [RHEA:21096]
Step 4 of 7: shikimate dehydrogenase (NADP(+)) (EC 1.1.1.25). Genes: aroE (SAMN05877831_10537, A0A285SF11)
  shikimate + NADP(+) = 3-dehydroshikimate + NADPH + H(+) [RHEA:17737]
Step 5 of 7: shikimate kinase (EC 2.7.1.71). Genes: aroK (SAMN05877831_109111, A0A285SU13)
  shikimate + ATP = 3-phosphoshikimate + ADP + H(+) [RHEA:13121]
Step 6 of 7: 3-phosphoshikimate 1-carboxyvinyltransferase (EC 2.5.1.19). Genes: aroA (SAMN05877831_10140, A0A285RF36)
  3-phosphoshikimate + phosphoenolpyruvate = 5-O-(1-carboxyvinyl)-3-phosphoshikimate + phosphate [RHEA:21256]
Step 7 of 7: chorismate synthase (EC 4.2.3.5). Genes: aroC (SAMN05877831_102323, A0A285S5C9)
  5-O-(1-carboxyvinyl)-3-phosphoshikimate = chorismate + phosphate [RHEA:21020]

Pathway: chorismate biosynthesis (metabolic intermediate biosynthesis) in Rhodobacter maris.
